A KEGG organism pathway
Organism: Mycolicibacterium poriferae (Prokaryotes > Bacteria > Actinomycetota > Mycolicibacterium)
The steps and any description are KEGG's general ones. This genome's genes are matched to them by orthology.

Reaction sequence 1
1. alpha-D-Glucose => alpha-D-Glucose 6-phosphate. ATP + alpha-D-Glucose <=> ADP + alpha-D-Glucose 6-phosphate (R01786, EC 2.7.1.2). Catalysed by glucokinase: MPOR_15270. Alternatively: Polyphosphate + alpha-D-Glucose <=> Polyphosphate + alpha-D-Glucose 6-phosphate (R02189, EC 2.7.1.63). Catalysed by polyphosphate glucokinase: MPOR_27610.
2. alpha-D-Glucose 6-phosphate <=> D-Fructose 6-phosphate (R13199, EC 5.3.1.9). Catalysed by glucose-6-phosphate isomerase: pgi (MPOR_50070).
3. D-Fructose 6-phosphate => D-Fructose 1,6-bisphosphate. ATP + D-Fructose 6-phosphate <=> ADP + D-Fructose 1,6-bisphosphate (R00756, EC 2.7.1.11). Catalysed by 6-phosphofructokinase 2: MPOR_21780; ATP-dependent phosphofructokinase / diphosphate-dependent phosphofructokinase: pfkA (MPOR_24490).
4. D-Fructose 1,6-bisphosphate <=> Glycerone phosphate + D-Glyceraldehyde 3-phosphate (R01068, EC 4.1.2.13). Catalysed by fructose-bisphosphate aldolase, class I: MPOR_31850; fructose-bisphosphate aldolase, class II: fbaA (MPOR_10060), MPOR_19120.
5. Glycerone phosphate <=> D-Glyceraldehyde 3-phosphate. D-Glyceraldehyde 3-phosphate <=> Glycerone phosphate (R01015, EC 5.3.1.1). Catalysed by triosephosphate isomerase (TIM): tpiA (MPOR_30250).
6. D-Glyceraldehyde 3-phosphate <=> 3-Phospho-D-glyceroyl phosphate. D-Glyceraldehyde 3-phosphate + Orthophosphate + NAD+ <=> 3-Phospho-D-glyceroyl phosphate + NADH + H+ (R01061, EC 1.2.1.12). Catalysed by glyceraldehyde 3-phosphate dehydrogenase (phosphorylating): gapA (MPOR_30230).
7. 3-Phospho-D-glyceroyl phosphate <=> 3-Phospho-D-glycerate. ATP + 3-Phospho-D-glycerate <=> ADP + 3-Phospho-D-glyceroyl phosphate (R01512, EC 2.7.2.3). Catalysed by phosphoglycerate kinase: pgk (MPOR_30240).
8. 3-Phospho-D-glycerate <=> 2-Phospho-D-glycerate. 2-Phospho-D-glycerate <=> 3-Phospho-D-glycerate (R01518, EC 5.4.2.11). Catalysed by 2,3-bisphosphoglycerate-dependent phosphoglycerate mutase: gpmA (MPOR_11730); 2,3-bisphosphoglycerate-dependent phosphoglycerate mutase: MPOR_03930.
9. 2-Phospho-D-glycerate <=> Phosphoenolpyruvate. 2-Phospho-D-glycerate <=> Phosphoenolpyruvate + H2O (R00658, EC 4.2.1.11). Catalysed by enolase 1/2/3: eno (MPOR_49140).
10. Phosphoenolpyruvate => Pyruvate. ATP + Pyruvate <=> ADP + Phosphoenolpyruvate (R00200, EC 2.7.1.40). Catalysed by pyruvate kinase: MPOR_21660, pyk (MPOR_31410).

Reaction sequence 2
1. Oxaloacetate => Phosphoenolpyruvate. GTP + Oxaloacetate <=> GDP + Phosphoenolpyruvate + CO2 (R00431, EC 4.1.1.32). Catalysed by phosphoenolpyruvate carboxykinase (GTP): pckG (MPOR_07670). Alternatively: ITP + Oxaloacetate <=> IDP + Phosphoenolpyruvate + CO2 (R00726, EC 4.1.1.32). Catalysed by phosphoenolpyruvate carboxykinase (GTP): pckG.
2. Phosphoenolpyruvate <=> 2-Phospho-D-glycerate. Reaction R00658 (eno), as in step 9 of reaction sequence 1.
3. 2-Phospho-D-glycerate <=> 3-Phospho-D-glycerate. Reaction R01518 (gpmA, MPOR_03930), as in step 8 of reaction sequence 1.
4. 3-Phospho-D-glycerate <=> 3-Phospho-D-glyceroyl phosphate. Reaction R01512 (pgk), as in step 7 of reaction sequence 1.
5. 3-Phospho-D-glyceroyl phosphate <=> D-Glyceraldehyde 3-phosphate. Reaction R01061 (gapA), as in step 6 of reaction sequence 1.
6. D-Glyceraldehyde 3-phosphate <=> Glycerone phosphate. Reaction R01015 (tpiA), as in step 5 of reaction sequence 1.
7. Glycerone phosphate + D-Glyceraldehyde 3-phosphate <=> D-Fructose 1,6-bisphosphate. Reaction R01068 (MPOR_31850, fbaA, MPOR_19120), as in step 4 of reaction sequence 1.
8. D-Fructose 1,6-bisphosphate => D-Fructose 6-phosphate. D-Fructose 1,6-bisphosphate + H2O <=> D-Fructose 6-phosphate + Orthophosphate (R00762, EC 3.1.3.11). Catalysed by fructose-1,6-bisphosphatase II: glpX (MPOR_47130).

Reaction sequence 3
1. Pyruvate + Thiamin diphosphate => 2-(alpha-Hydroxyethyl)thiamine diphosphate. Pyruvate + Thiamin diphosphate <=> 2-(alpha-Hydroxyethyl)thiamine diphosphate + CO2 (R00014, EC 1.2.4.1). Catalysed by pyruvate dehydrogenase E1 component: aceE (MPOR_39250).
2. 2-(alpha-Hydroxyethyl)thiamine diphosphate + Enzyme N6-(lipoyl)lysine <=> [Dihydrolipoyllysine-residue acetyltransferase] S-acetyldihydrolipoyllysine + Thiamin diphosphate (R03270, EC 1.2.4.1). Catalysed by pyruvate dehydrogenase E1 component: aceE.
3. [Dihydrolipoyllysine-residue acetyltransferase] S-acetyldihydrolipoyllysine <=> Acetyl-CoA + Enzyme N6-(dihydrolipoyl)lysine. Acetyl-CoA + Enzyme N6-(dihydrolipoyl)lysine <=> CoA + [Dihydrolipoyllysine-residue acetyltransferase] S-acetyldihydrolipoyllysine (R02569, EC 2.3.1.12). Catalysed by pyruvate dehydrogenase E2 component (dihydrolipoyllysine-residue acetyltransferase): MPOR_38840.
Alternative to steps 1-3: Pyruvate => Acetyl-CoA. Pyruvate + CoA + NAD+ <=> Acetyl-CoA + CO2 + NADH + H+ (R00209, EC 1.2.1.104). Catalysed by pyruvate dehydrogenase E1 component: aceE; dihydrolipoyl dehydrogenase: lpdA (MPOR_11430); pyruvate dehydrogenase E2 component (dihydrolipoyllysine-residue acetyltransferase): MPOR_38840. Alternatively: 2 Reduced ferredoxin + Acetyl-CoA + CO2 + 2 H+ <=> 2 Oxidized ferredoxin + Pyruvate + CoA (R01196, EC 1.2.7.11). Catalysed by 2-oxoglutarate/2-oxoacid ferredoxin oxidoreductase subunit alpha: MPOR_41210; 2-oxoglutarate/2-oxoacid ferredoxin oxidoreductase subunit beta: orB (MPOR_41200).
4. Enzyme N6-(dihydrolipoyl)lysine <=> Enzyme N6-(lipoyl)lysine. Enzyme N6-(dihydrolipoyl)lysine + NAD+ <=> Enzyme N6-(lipoyl)lysine + NADH + H+ (R07618, EC 1.8.1.4). Catalysed by dihydrolipoyl dehydrogenase: lpdA.

Further reactions
alpha-D-Glucose <=> beta-D-Glucose (R01602, EC 5.1.3.3). Catalysed by aldose 1-epimerase: MPOR_09790.
beta-D-Glucose => beta-D-Glucose 6-phosphate. ATP + beta-D-Glucose <=> ADP + beta-D-Glucose 6-phosphate (R01600, EC 2.7.1.2). Catalysed by glucokinase: MPOR_15270.
beta-D-Glucose => beta-D-Glucose 6-phosphate. Polyphosphate + beta-D-Glucose <=> Polyphosphate + beta-D-Glucose 6-phosphate (R02187, EC 2.7.1.63). Catalysed by polyphosphate glucokinase: MPOR_27610.
alpha-D-Glucose 6-phosphate <=> beta-D-Glucose 6-phosphate (R02739, EC 5.3.1.9). Catalysed by glucose-6-phosphate isomerase: pgi.
alpha-D-Glucose 6-phosphate <=> beta-D-Fructose 6-phosphate (R02740, EC 5.3.1.9). Catalysed by glucose-6-phosphate isomerase: pgi.
D-Fructose 6-phosphate <=> D-Fructose 1,6-bisphosphate. Diphosphate + D-Fructose 6-phosphate <=> Orthophosphate + D-Fructose 1,6-bisphosphate (R00764, EC 2.7.1.90). Catalysed by ATP-dependent phosphofructokinase / diphosphate-dependent phosphofructokinase: pfkA.
Pyruvate <=> Phosphoenolpyruvate. ATP + Pyruvate + H2O <=> AMP + Phosphoenolpyruvate + Orthophosphate (R00199, EC 2.7.9.2). Catalysed by pyruvate, water dikinase: MPOR_21740.
Acetate => Acetyl-CoA. ATP + Acetate + CoA <=> AMP + Diphosphate + Acetyl-CoA (R00235, EC 6.2.1.1). Catalysed by acetyl-CoA synthetase: MPOR_00590, MPOR_51170.
Acetaldehyde <=> Acetate. Acetaldehyde + NAD+ + H2O <=> Acetate + NADH + H+ (R00710, EC 1.2.1.3). Catalysed by aldehyde dehydrogenase (NAD+): MPOR_06770, MPOR_07870, MPOR_23360, MPOR_25550, MPOR_42740, MPOR_50710, MPOR_52620.
Acetaldehyde <=> Acetate. Acetaldehyde + NADP+ + H2O <=> Acetate + NADPH + H+ (R00711, EC 1.2.1.-). Catalysed by aldehyde dehydrogenase: MPOR_17010.
Ethanol <=> Acetaldehyde. Ethanol + NADP+ <=> Acetaldehyde + NADPH + H+ (R00746, EC 1.1.1.2). Catalysed by alcohol dehydrogenase (NADP+): adhC2 (MPOR_24120).
Ethanol <=> Acetaldehyde. Ethanol + NAD+ <=> Acetaldehyde + NADH + H+ (R00754, EC 1.1.1.1). Catalysed by alcohol dehydrogenase: MPOR_10050, MPOR_38030; S-(hydroxymethyl)glutathione dehydrogenase / alcohol dehydrogenase: MPOR_52690; alcohol dehydrogenase, propanol-preferring: MPOR_33870.
D-Glucose 1-phosphate <=> alpha-D-Glucose 6-phosphate (R00959, EC 5.4.2.2). Catalysed by phosphoglucomutase: pgm (MPOR_22700).

This pathway is Glycolysis / Gluconeogenesis - Mycolicibacterium poriferae.
KEGG pathway mpof00010
Class: Metabolism > Carbohydrate metabolism

Glycolysis is the process of converting glucose into pyruvate and generating small amounts of ATP (energy) and NADH (reducing power). It is a central pathway that produces important precursor metabolites: six-carbon compounds of glucose-6P and fructose-6P and three-carbon compounds of glycerone-P, glyceraldehyde-3P, glycerate-3P, phosphoenolpyruvate, and pyruvate. Acetyl-CoA, another important precursor metabolite, is produced by oxidative decarboxylation of pyruvate. When the enzyme genes of this pathway are examined in completely sequenced genomes, the reaction steps of three-carbon compounds from glycerone-P to pyruvate form a conserved core module, which is found in almost all organisms and which sometimes contains operon structures in bacterial genomes. Gluconeogenesis is a synthesis pathway of glucose from noncarbohydrate precursors. It is essentially a reversal of glycolysis with minor variations of alternative paths.

Modules complete in this genome
Glycolysis, core module involving three-carbon compounds (M00002)
Gluconeogenesis, oxaloacetate => fructose-6P (M00003)
Glycolysis (Embden-Meyerhof pathway), glucose => pyruvate (M00001)
Pyruvate oxidation, pyruvate => acetyl-CoA (M00307)
